Organism: Populus trichocarpa
Source: MapMan bin assignment (PLAZA 5.0)

Genes assigned to this bin (1):
- LOC7472581 (cell division control protein 2 homolog A)

MapMan bin: Protein modification > phosphorylation > CMGC protein kinase superfamily > CDK protein kinase families > protein kinase (CDKA)
Identifier: 18.4.3.1.1
Parent bin: Protein modification > phosphorylation > CMGC protein kinase superfamily > CDK protein kinase families
